Organism: Bordetella genomosp. 13. Proteins placed by automatic annotation (unreviewed entries).

Sub-pathway: FMN from riboflavin (ATP route)
Step 1 of 1: riboflavin kinase (EC 2.7.1.26); FAD synthase (EC 2.7.7.2). Genes: CAL15_09575 (A0A1W6ZCM7)
  riboflavin + ATP = FMN + ADP + H(+) [RHEA:14357]
  FMN + ATP + H(+) = FAD + diphosphate [RHEA:17237]

Pathway: FMN biosynthesis (cofactor biosynthesis) in Bordetella genomosp. 13.
